MapMan bin: Solute transport > carrier-mediated transport > MFS superfamily > SP family > monosaccharide transporter (ERD6)
Species: Fragaria vesca
Database: MapMan bin assignment (PLAZA 5.0)
Identifier: 24.2.2.1.5
Parent bin: Solute transport > carrier-mediated transport > MFS superfamily > SP family

Genes assigned to this bin (15):
- FvH4_2g24260
- FvH4_2g24280
- FvH4_2g24290
- FvH4_2g39720
- FvH4_4g16900
- FvH4_6g05021
- FvH4_6g05050
- FvH4_6g05051
- FvH4_6g05060
- FvH4_6g05090
- FvH4_6g05091
- FvH4_6g05092
- FvH4_6g05111
- FvH4_6g05120
- FvH4_6g05130
